Transport, extracellular in Actinomyces glycerinitolerans
Subsystem of EMBL GEMs Actinomyces glycerinitolerans, a genome-scale metabolic model of Actinomyces glycerinitolerans. It holds 40 reactions and 21 genes.
The model file names no subsystems; reactions are grouped by the subsystem or pathway that their identifiers have in BiGG, VMH, KEGG or MetaCyc, so a group may be only a fragment of its pathway.

reaction | equation | compartment | EC | gene rule | PMID
Acetaldehyde reversible transport | Acetaldehyde [extracellular space] ⇌ Acetaldehyde [cytosol] | several | - | none (spontaneous) | -
N-acetylneuraminate proton symport | N-Acetylneuraminate [extracellular space] + H+ [extracellular space] → N-Acetylneuraminate [cytosol] + H+ [cytosol] | several | - | - | -
2 oxoglutarate reversible transport via symport | 2-Oxoglutarate [extracellular space] + H+ [extracellular space] ⇌ 2-Oxoglutarate [cytosol] + H+ [cytosol] | several | - | WP_083565749.1 | -
L alanine reversible transport via proton symport | L-Alanine [extracellular space] + H+ [extracellular space] ⇌ L-Alanine [cytosol] + H+ [cytosol] | several | - | WP_073330657.1 or WP_073331353.1 | -
Alanine-Sodium symporter | L-Alanine [extracellular space] + Sodium [extracellular space] → L-Alanine [cytosol] + Sodium [cytosol] | several | - | WP_083565420.1 | -
L-asparate transport via proton symport (3 H) | L-Aspartate [extracellular space] + 3 H+ [extracellular space] → L-Aspartate [cytosol] + 3 H+ [cytosol] | several | - | WP_073327373.1 | -
Benzoate transport (diffusion) | Benzoate [extracellular space] ⇌ Benzoate [cytosol] | several | - | none (spontaneous) | -
Choline transport via proton symport | Choline [extracellular space] + H+ [extracellular space] ⇌ Choline [cytosol] + H+ [cytosol] | several | - | WP_073329519.1 | -
CO2 transporter via diffusion | CO2 [extracellular space] ⇌ CO2 [cytosol] | several | - | none (spontaneous) | -
Cytidine transport in via sodium symport | Cytidine [extracellular space] + Sodium [extracellular space] → Cytidine [cytosol] + Sodium [cytosol] | several | - | - | -
M-diaminopimelic acid ABC transport | ATP [cytosol] + H2O [cytosol] + Meso-2,6-Diaminoheptanedioate [extracellular space] → Meso-2,6-Diaminoheptanedioate [cytosol] + ADP [cytosol] + H+ [cytosol] + Phosphate [cytosol] | several | - | - | -
D lactate transport via proton symport | H+ [extracellular space] + D-Lactate [extracellular space] ⇌ H+ [cytosol] + D-Lactate [cytosol] | several | - | WP_073330067.1 | -
Ethanolamine transport via diffusion  extracellular | Ethanolamine [extracellular space] ⇌ Ethanolamine [cytosol] | several | - | - | -
L-fucose transport via proton symport | L-Fucose [extracellular space] + H+ [extracellular space] ⇌ L-Fucose [cytosol] + H+ [cytosol] | several | - | WP_073330265.1 | -
Fumarate transport via proton symport (3 H) | Fumarate [extracellular space] + 3 H+ [extracellular space] → Fumarate [cytosol] + 3 H+ [cytosol] | several | - | WP_073327373.1 | -
Glyceraldehyde facilitated diffusion | D-Glyceraldehyde [extracellular space] ⇌ D-Glyceraldehyde [cytosol] | several | - | WP_073330061.1 | -
Glycolate transport via proton symport, reversible | Glycolate [extracellular space] + H+ [extracellular space] ⇌ Glycolate [cytosol] + H+ [cytosol] | several | - | WP_073330067.1 | -
Glycerol transport via channel | Glycerol [cytosol] ⇌ Glycerol [extracellular space] | several | - | WP_073330061.1 | -
Glycine reversible transport via proton symport | Glycine [extracellular space] + H+ [extracellular space] ⇌ Glycine [cytosol] + H+ [cytosol] | several | - | WP_073331353.1 | -
Guanine reversible transport via proton symport | Guanine [extracellular space] + H+ [extracellular space] → Guanine [cytosol] + H+ [cytosol] | several | - | WP_073329201.1 | -
H2O transport via diffusion | H2O [extracellular space] ⇌ H2O [cytosol] | several | - | WP_073327915.1 (can also be spontaneous) | -
H2St | Hydrogen sulfide [extracellular space] ⇌ Hydrogen sulfide [cytosol] | several | - | none (spontaneous) | -
Hypoxanthine reversible transport via proton symport | H+ [extracellular space] + Hypoxanthine [extracellular space] → H+ [cytosol] + Hypoxanthine [cytosol] | several | - | WP_073329201.1 | -
Potassium reversible transport  via proton symport | H+ [extracellular space] + Potassium [extracellular space] → H+ [cytosol] + Potassium [cytosol] | several | - | WP_073327613.1 or (WP_073327613.1 and WP_083565333.1) | -
L lactate reversible transport via proton symport | H+ [extracellular space] + L-Lactate [extracellular space] ⇌ H+ [cytosol] + L-Lactate [cytosol] | several | - | WP_073330067.1 | -
Malate transport via proton symport (3 H) | 3 H+ [extracellular space] + L-Malate [extracellular space] → 3 H+ [cytosol] + L-Malate [cytosol] | several | - | WP_073327373.1 | -
D mannose transport in via proton symport | H+ [extracellular space] + D-Mannose [extracellular space] → H+ [cytosol] + D-Mannose [cytosol] | several | - | WP_073331989.1 | -
Melibiose transport in via symport | H+ [extracellular space] + Melibiose [extracellular space] → H+ [cytosol] + Melibiose [cytosol] | several | - | WP_073327040.1 | -
Sodium proton antiporter  HNA is 11 | Sodium [cytosol] + H+ [extracellular space] → H+ [cytosol] + Sodium [extracellular space] | several | - | WP_073331780.1 or WP_073333141.1 | -
Ammonia reversible transport | Ammonium [extracellular space] ⇌ Ammonium [cytosol] | several | - | WP_073332883.1 (can also be spontaneous) | -
NMN transport via NMN glycohydrolase | H2O [cytosol] + NMN [extracellular space] → H+ [cytosol] + Nicotinamide [cytosol] + Alpha-D-Ribose 5-phosphate [cytosol] | several | 3.2.2.14 | - | -
O2 transport  diffusion | O2 [extracellular space] ⇌ O2 [cytosol] | several | - | none (spontaneous) | -
Phosphate reversible transport via symport | H+ [extracellular space] + Phosphate [extracellular space] ⇌ H+ [cytosol] + Phosphate [cytosol] | several | - | WP_073333525.1 | -
L proline reversible transport via proton symport | H+ [extracellular space] + L-Proline [extracellular space] ⇌ H+ [cytosol] + L-Proline [cytosol] | several | - | WP_073332215.1 or WP_073333745.1 | -
Putrescine/ornithine antiporter | Ornithine [cytosol] + Putrescine [extracellular space] ⇌ Putrescine [cytosol] + Ornithine [extracellular space] | several | - | - | -
Succintate transport via proton symport (3 H) | 3 H+ [extracellular space] + Succinate [extracellular space] → 3 H+ [cytosol] + Succinate [cytosol] | several | - | WP_073327373.1 | -
Thiamine transport in via proton symport | H+ [extracellular space] + Thiamin [extracellular space] → H+ [cytosol] + Thiamin [cytosol] | several | - | - | -
Urea transport via facilitate diffusion | Urea [extracellular space] ⇌ Urea [cytosol] | several | - | WP_073330061.1 | -
Uridine transport in via proton symport | H+ [extracellular space] + Uridine [extracellular space] → H+ [cytosol] + Uridine [cytosol] | several | - | - | -
Xanthosine transport in via proton symport | H+ [extracellular space] + Xanthosine [extracellular space] ⇌ H+ [cytosol] + Xanthosine [cytosol] | several | - | - | -

Genes: WP_083565749.1, WP_073330657.1, WP_073331353.1, WP_083565420.1, WP_073327373.1, WP_073329519.1, WP_073330067.1, WP_073330265.1, WP_073330061.1, WP_073329201.1, WP_073327915.1, WP_073327613.1, WP_083565333.1, WP_073331989.1, WP_073327040.1, WP_073331780.1, WP_073333141.1, WP_073332883.1, WP_073333525.1, WP_073332215.1, WP_073333745.1